EMBL GEMs Pseudomonas syringae pv tomato str DC3000: Oxidative Phosphorylation
Organism: Pseudomonas syringae pv tomato str DC3000
18 reactions and 52 genes.
The model file names no subsystems; reactions are grouped by the subsystem or pathway that their identifiers have in BiGG, VMH, KEGG or MetaCyc, so a group may be only a fragment of its pathway.

1. ATP synthase (four protons for one ATP) (periplasm) (ATPS4rpp), EC 3.6.3.14
   ADP [cytosol] + Phosphate [cytosol] + 4 H+ [periplasm] => ATP [cytosol] + 3 H+ [cytosol] + H2O [cytosol]
   Genes: NP_795316.1 and NP_795317.1 and NP_795318.1 and NP_795319.1 and NP_795320.1 and NP_795321.1 and NP_795322.1 and NP_795323.1

2. Cytochrome oxidase bd (ubiquinol-8: 2 protons) (periplasm) (CYTBDpp)
   2 H+ [cytosol] + 0.5 O2 [cytosol] + Ubiquinol-8 [cytosol] => H2O [cytosol] + Ubiquinone-8 [cytosol] + 2 H+ [periplasm]
   Genes: NP_794398.1 and NP_794399.1

3. Cytochrome oxidase bo3 (ubiquinol-8: 4 protons) (periplasm) (CYTBO3_4pp)
   4 H+ [cytosol] + 0.5 O2 [cytosol] + Ubiquinol-8 [cytosol] => H2O [cytosol] + Ubiquinone-8 [cytosol] + 4 H+ [periplasm]
   Genes: NP_791152.1 and NP_791153.1 and NP_791154.1 and NP_791155.1

4. Formate dehydrogenase (quinone-8: 2 protons) (FDH2), EC 1.2.2.1
   Formate [cytosol] + 3 H+ [cytosol] + Ubiquinone-8 [cytosol] => CO2 [cytosol] + Ubiquinol-8 [cytosol] + 2 H+ [extracellular space]
   Genes: NP_793923.1

5. Glucose dehydrogenase (ubiquinone-8 as acceptor) (periplasm) (GLCDpp)
   Ubiquinone-8 [cytosol] + D-Glucose [periplasm] + H2O [periplasm] => Ubiquinol-8 [cytosol] + D-Gluconate [periplasm] + H+ [periplasm]
   Genes: NP_791433.1 or NP_793957.1

6. NADH dehydrogenase (menaquinone-8 & 0 protons) (NADH10)
   H+ + Menaquinone 8 + NADH => Menaquinol 8 + NAD+  (cytosol)
   Genes: NP_791511.1

7. NADH dehydrogenase (ubiquinone-8 & 3 protons) (periplasm) (NADH16pp), EC 1.6.5.3
   4 H+ [cytosol] + NADH [cytosol] + Ubiquinone-8 [cytosol] => NAD+ [cytosol] + Ubiquinol-8 [cytosol] + 3 H+ [periplasm]
   Genes: NP_793148.1 and NP_793149.1 and NP_793150.1 and NP_793151.1 and NP_793152.1 and NP_793153.1 and NP_793154.1 and NP_793155.1 and NP_793156.1 and NP_793157.1 and NP_793158.1 and NP_793159.1 and NP_793160.1

8. NADH dehydrogenase (ubiquinone-8 ) (NADH5)
   H+ + NADH + Ubiquinone-8 => NAD+ + Ubiquinol-8  (cytosol)
   Genes: NP_790756.1

9. NADPH Quinone Reductase (Ubiquinone-8) (NADPHQR2)
   H+ + NADPH + Ubiquinone-8 => NADP+ + Ubiquinol-8  (cytosol)
   Genes: NP_790032.1 or NP_792834.1

10. NADPH Quinone Reductase (Menaquinone-8) (NADPHQR3)
   H+ + Menaquinone 8 + NADPH => Menaquinol 8 + NADP+  (cytosol)
   Genes: NP_791511.1

11. NAD transhydrogenase (NADTRHD), EC 1.6.1.3
   NAD+ + NADPH => NADH + NADP+  (cytosol)
   Genes: NP_791929.1

12. Nitrite Reductase (NADH) (NTRIR2x), EC 1.7.1.4
   5 H+ + 3 NADH + Nitrite => 2 H2O + 3 NAD+ + Ammonium  (cytosol)
   Genes: NP_793045.1 and NP_793046.1

13. Pyruvate oxidase (POX)
   H2O + Pyruvate + Ubiquinone-8 => Acetate + CO2 + Ubiquinol-8  (cytosol)
   Genes: NP_792322.1

14. QRr
   H+ + NADPH + Ubiquinone => NADP+ + Ubiquinol  (cytosol)
   Genes: NP_793655.1

15. Succinate dehydrogenase (irreversible) (SUCDi)
   Ubiquinone-8 + Succinate => Fumarate + Ubiquinol-8  (cytosol)
   Genes: NP_792016.1 and NP_792017.1 and NP_792018.1 and NP_792019.1

16. Thioredoxin reductase (NADPH) (TRDR), EC 1.8.1.9
   H+ + NADPH + Oxidized thioredoxin => NADP+ + Reduced thioredoxin  (cytosol)
   Genes: NP_790105.1 or NP_790533.1 or NP_791010.1 or NP_792899.1 or NP_794019.1

17. CYO1a
   2 H+ [cytosol] + 2 Ferricytochrome c [cytosol] + Ubiquinol [cytosol] => 2 H+ [extracellular space] + 2 Ferrocytochrome c C42H53FeN8O6S2 [cytosol] + Ubiquinone [cytosol]

18. CYO1b
   0.5 O2 + 2 Ferrocytochrome c C42H53FeN8O6S2 => H2O + 2 Ferricytochrome c  (cytosol)
   Genes: NP_791824.1 and NP_791825.1 and NP_791826.1 and NP_791827.1

Genes: NP_795316.1, NP_795317.1, NP_795318.1, NP_795319.1, NP_795320.1, NP_795321.1, NP_795322.1, NP_795323.1, NP_791824.1, NP_791825.1, NP_791826.1, NP_791827.1, NP_794398.1, NP_794399.1, NP_791152.1, NP_791153.1, NP_791154.1, NP_791155.1, NP_793923.1, NP_791433.1, NP_793957.1, NP_791511.1, NP_793148.1, NP_793149.1, NP_793150.1, NP_793151.1, NP_793152.1, NP_793153.1, NP_793154.1, NP_793155.1, NP_793156.1, NP_793157.1, NP_793158.1, NP_793159.1, NP_793160.1, NP_790756.1, NP_790032.1, NP_792834.1, NP_791929.1, NP_793045.1, NP_793046.1, NP_792322.1, NP_793655.1, NP_792016.1, NP_792017.1, NP_792018.1, NP_792019.1, NP_790105.1, NP_790533.1, NP_791010.1, NP_792899.1, NP_794019.1